Tropane, piperidine and pyridine alkaloid biosynthesis in unclassified Gemmiger (metagenomic species pangenome msp_0456)
Subsystem of Gut microbiome atlas model msp_0456, a genome-scale metabolic model of unclassified Gemmiger (metagenomic species pangenome msp_0456). It holds 3 reactions.
The model file names no subsystems; reactions are grouped by the subsystem or pathway that their identifiers have in BiGG, VMH, KEGG or MetaCyc, so a group may be only a fragment of its pathway.

1. L-Lysine:NAD+ 6-oxidoreductase (deaminating) (rxn00309), EC 1.4.1.18
   NADH + NH3 + H+ + Allysine → H2O + NAD + L-Lysine  (cytosol)

2. L-Lysine:NAD+ 6-oxidoreductase (deaminating) (rxn14000), EC 1.4.1.18
   H2O + NAD + L-Lysine ⇌ NADH + NH3 + H+ + 2-Aminoadipate 6-semialdehyde  (cytosol)

3. 2-Aminoadipate 6-semialdehyde (rxn01664), EC 1.4.1.18
   2-Aminoadipate 6-semialdehyde → H2O + H+ + delta1-Piperideine-6-L-carboxylate  (cytosol)